L-leucine biosynthesis in Clostridium novyi NT

Class: Amino-acid biosynthesis. Proteins placed by automatic annotation (unreviewed entries).

Sub-pathway: L-leucine from 3-methyl-2-oxobutanoate
Step 4 of 4: branched-chain-amino-acid transaminase (EC 2.6.1.42). Genes: ilvE (NT01CX_0183, A0Q235)
  L-isoleucine + 2-oxoglutarate = (S)-3-methyl-2-oxopentanoate + L-glutamate [RHEA:24801]
  L-leucine + 2-oxoglutarate = 4-methyl-2-oxopentanoate + L-glutamate [RHEA:18321]
  L-valine + 2-oxoglutarate = 3-methyl-2-oxobutanoate + L-glutamate [RHEA:24813]
Step 4 of 4: branched-chain-amino-acid transaminase (EC 2.6.1.42). Genes: ilvE (NT01CX_2030, A0Q0F1)
  L-isoleucine + 2-oxoglutarate = (S)-3-methyl-2-oxopentanoate + L-glutamate [RHEA:24801]
  L-valine + 2-oxoglutarate = 3-methyl-2-oxobutanoate + L-glutamate [RHEA:24813]
  L-leucine + 2-oxoglutarate = 4-methyl-2-oxopentanoate + L-glutamate [RHEA:18321]
